Pathway: Bacterial secretion system - Mycolicibacterium goodii
KEGG pathway mgo03070
Organism: Mycolicibacterium goodii (Prokaryotes > Bacteria > Actinomycetota > Mycolicibacterium)
Genes are placed on KEGG's reference pathway by orthology. The organism may not use every step.
Class: Environmental Information Processing > Membrane transport

## Genes
  AFA91_25055: preprotein translocase subunit SecD [K03072]
  AFA91_25050: preprotein translocase subunit SecF [K03074]
  AFA91_32170: preprotein translocase subunit SecE [K03073]
  AFA91_24360: preprotein translocase subunit SecG [K03075]
  AFA91_31480: preprotein translocase subunit SecY [K03076]
  AFA91_25060: preprotein translocase subunit YajC [K03210]
  AFA91_06765: protein translocase component YidC [K03217]
  secA (AFA91_21620): preprotein translocase subunit SecA [K03070; EC 7.4.2.8]
  AFA91_29515: preprotein translocase subunit SecA [K03070; EC 7.4.2.8]
  AFA91_27370: cell division protein FtsY [K03110]
  AFA91_27345: signal recognition particle [K03106; EC 3.6.5.4]
  AFA91_20625: preprotein translocase subunit TatA [K03116]
  AFA91_15140: preprotein translocase subunit TatB [K03117]
  AFA91_20630: preprotein translocase subunit TatC [K03118]
